# Protein biosynthesis > ribosome biogenesis > large ribosomal subunit (LSU) > LSU proteome > component RPL11

Organism: Lupinus albus
Source: MapMan bin assignment (PLAZA 5.0)

Genes assigned to this bin (7):
Lalb_Chr01g0007711, Lalb_Chr03g0032291, Lalb_Chr15g0086231, Lalb_Chr18g0054671, Lalb_Chr19g0132451, Lalb_Chr20g0117531, Lalb_Chr21g0316411

Identifier: 17.1.2.1.11
Parent bin: Protein biosynthesis > ribosome biogenesis > large ribosomal subunit (LSU) > LSU proteome
